EIF5A hypusination in Ampelomyces quisqualis

Class: Protein modification. Proteins placed by automatic annotation (unreviewed entries).

Member: deoxyhypusine monooxygenase (EC 1.14.99.29). Genes: LIA1 (BDU57DRAFT_512754, A0A6A5QV35)
  [eIF5A protein]-deoxyhypusine + AH2 + O2 = [eIF5A protein]-hypusine + A + H2O [RHEA:14101]
